External stimuli response > pathogen > pattern-triggered immunity (PTI) network > bacterial elicitor response
Avicennia marina, MapMan bin assignment (PLAZA 5.0)

Identifier: 26.9.1.1
Parent bin: External stimuli response > pathogen > pattern-triggered immunity (PTI) network
Child terms with annotated genes: External stimuli response > pathogen > pattern-triggered immunity (PTI) network > bacterial elicitor response > FLS2-BAK1 flagellin receptor complex (10); External stimuli response > pathogen > pattern-triggered immunity (PTI) network > bacterial elicitor response > protein kinase (BSK1) (3); External stimuli response > pathogen > pattern-triggered immunity (PTI) network > bacterial elicitor response > protein kinase (PCRK) (5)

External stimuli response > pathogen > pattern-triggered immunity (PTI) network > bacterial elicitor response > FLS2-BAK1 flagellin receptor complex (10):
MSTRG.10256 MSTRG.18575 MSTRG.19081 MSTRG.22127 MSTRG.24481 MSTRG.27783 MSTRG.286 MSTRG.5257 MSTRG.5660 MSTRG.8254

External stimuli response > pathogen > pattern-triggered immunity (PTI) network > bacterial elicitor response > protein kinase (BSK1) (3):
- MSTRG.1113
- MSTRG.19952
- MSTRG.25297

External stimuli response > pathogen > pattern-triggered immunity (PTI) network > bacterial elicitor response > protein kinase (PCRK) (5):
MSTRG.18572, MSTRG.19168, MSTRG.21217, MSTRG.26698, MSTRG.27479
